UTP and CTP de novo biosynthesis in Fistulifera solaris
Subsystem of 16bestgem Fistulifera solaris, a genome-scale metabolic model of Fistulifera solaris. It holds 3 reactions and 29 genes.

- ATP + UMP => ADP + UDP in the cytosol. UMP-CMP kinase, encoded by (FisN_5Hu070) or (FisN_5Hh116 and FisN_5Lh116) or (FisN_10Hh023 and FisN_10Lh023) or (FisN_5Lh470 and FisN_5Hh470) or (FisN_22Lh127 and FisN_22Hh127).
- ATP + UDP => ADP + UTP in the cytosol. nucleoside-diphosphate kinase, encoded by (FisN_5Lh470 and FisN_5Hh470) or (FisN_22Hu103 and FisN_3Lu215) or (FisN_2Lh595 and FisN_1Hh202 and FisN_1Lh202 and FisN_2Hh595) or (FisN_38Lh022 and FisN_38Hh022) or (FisN_11Hh021 and FisN_22Hu103 and FisN_3Lu215 and FisN_11Lh021) or (FisN_11Hh021 and FisN_11Lh021) or (FisN_1Hh100 and FisN_1Lh100) or (FisN_1Hh202 and FisN_1Lh202) or (FisN_1Hh336 and FisN_1Lh336) or (FisN_9Hh351 and FisN_9Lh351) or (FisN_2Hh595 and FisN_2Lh595) or (FisN_6Hh065 and FisN_6Lh065) or (FisN_5Hu070) or (FisN_5Hh116 and FisN_5Lh116).
- ATP + UTP + L-glutamine + H2O => 2 H+ + ADP + phosphate + CTP + L-glutamate in the cytosol. CTP synthase, encoded by FisN_15Hh179 and FisN_15Lh179.